Propanoate metabolism - Yersinia rochesterensis
KEGG pathway ykr00640
Organism: Yersinia rochesterensis (Prokaryotes > Bacteria > Enterobacteria > Yersinia)
Derived from the reference map by orthology, which does not show that the pathway is active here.
Class: Metabolism > Carbohydrate metabolism

Reactions:
- Propenoyl-CoA <=> 3-Hydroxypropionyl-CoA. 3-Hydroxypropionyl-CoA <=> Propenoyl-CoA + H2O (R03045, EC 4.2.1.17). Catalysed by 3-hydroxyacyl-CoA dehydrogenase / enoyl-CoA hydratase / 3-hydroxybutyryl-CoA epimerase: fadJ (CH54_3859); 3-hydroxyacyl-CoA dehydrogenase / enoyl-CoA hydratase / 3-hydroxybutyryl-CoA epimerase / enoyl-CoA isomerase: fadB (CH54_2852).
- 3-Oxopropanoate => Acetyl-CoA. 3-Oxopropanoate + CoA + NAD+ <=> Acetyl-CoA + CO2 + NADH + H+ (R00705, EC 1.2.1.18, 1.2.1.27). Catalysed by malonate-semialdehyde dehydrogenase (acetylating) / methylmalonate-semialdehyde dehydrogenase: mmsA (CH54_2370).
- 3-Oxopropanoate => Acetyl-CoA. 3-Oxopropanoate + CoA + NADP+ <=> Acetyl-CoA + CO2 + NADPH + H+ (R00706, EC 1.2.1.18). Catalysed by malonate-semialdehyde dehydrogenase (acetylating) / methylmalonate-semialdehyde dehydrogenase: mmsA.
- (Z)-But-2-ene-1,2,3-tricarboxylate <=> (2S,3R)-3-Hydroxybutane-1,2,3-tricarboxylate. (2S,3R)-3-Hydroxybutane-1,2,3-tricarboxylate <=> (Z)-But-2-ene-1,2,3-tricarboxylate + H2O (R04425, EC 4.2.1.99). Catalysed by aconitate hydratase 2 / 2-methylisocitrate dehydratase: acnB (CH54_1750).
- Propanoyl-CoA <=> Propionyladenylate. Propionyladenylate + CoA <=> AMP + Propanoyl-CoA (R00926, EC 6.2.1.1). Catalysed by acetyl-CoA synthetase: acs (CH54_2204).
- Propionyladenylate <=> Propanoate. ATP + Propanoate <=> Diphosphate + Propionyladenylate (R01354, EC 6.2.1.1). Catalysed by acetyl-CoA synthetase: acs.
- Propanoyl phosphate <=> Propanoyl-CoA. Propanoyl-CoA + Orthophosphate <=> Propanoyl phosphate + CoA (R00921, EC 2.3.1.222, 2.3.1.8). Catalysed by phosphate acetyltransferase: pta (CH54_3913); phosphate propanoyltransferase: CH54_950.
- 2-Oxobutanoate <=> Propanoyl-CoA. 2-Oxobutanoate + CoA <=> Propanoyl-CoA + Formate (R06987, EC 2.3.1.54). Catalysed by formate C-acetyltransferase: pflB (CH54_4087).
- Enzyme N6-(dihydrolipoyl)lysine => Enzyme N6-(lipoyl)lysine. Enzyme N6-(dihydrolipoyl)lysine + NAD+ <=> Enzyme N6-(lipoyl)lysine + NADH + H+ (R07618, EC 1.8.1.4). Catalysed by dihydrolipoyl dehydrogenase: CH54_2708, lpdA (CH54_1754).
- Propanoate <=> Propanoyl phosphate. ATP + Propanoate <=> ADP + Propanoyl phosphate (R01353, EC 2.7.2.1, 2.7.2.15). Catalysed by acetate kinase: ackA (CH54_3914); propionate kinase: ackA (CH54_960).
- Propenoyl-CoA => Propanoyl-CoA. Propanoyl-CoA + NADP+ <=> Propenoyl-CoA + NADPH + H+ (R00919, EC 1.3.1.-). Catalysed by acrylyl-CoA reductase (NADPH): CH54_2968.
- Acetyl-CoA => Malonyl-CoA. ATP + Acetyl-CoA + HCO3- <=> ADP + Orthophosphate + Malonyl-CoA (R00742, EC 6.4.1.2). Catalysed by acetyl-CoA carboxylase, biotin carboxylase subunit: accC (CH54_2963); acetyl-CoA carboxylase carboxyl transferase subunit alpha: accA (CH54_3536); acetyl-CoA carboxylase carboxyl transferase subunit beta: accD (CH54_3893); acetyl-CoA carboxylase biotin carboxyl carrier protein: accB (CH54_2964).
- (S)-Methylmalonate semialdehyde => Propanoyl-CoA. (S)-Methylmalonate semialdehyde + CoA + NAD+ <=> Propanoyl-CoA + CO2 + NADH + H+ (R00935, EC 1.2.1.27). Catalysed by malonate-semialdehyde dehydrogenase (acetylating) / methylmalonate-semialdehyde dehydrogenase: mmsA.
- Succinate <=> Succinyl-CoA. ATP + Succinate + CoA <=> ADP + Orthophosphate + Succinyl-CoA (R00405, EC 6.2.1.5). Catalysed by succinyl-CoA synthetase alpha subunit: sucD (CH54_1144); succinyl-CoA synthetase beta subunit: sucC (CH54_1145).
- Glycerone phosphate => Methylglyoxal. Glycerone phosphate <=> Methylglyoxal + Orthophosphate (R01016, EC 4.2.3.3). Catalysed by methylglyoxal synthase: mgsA (CH54_19).
- Methylglyoxal => Hydroxyacetone. Methylglyoxal + NADPH + H+ <=> Hydroxyacetone + NADP+ (R02528, EC 1.1.1.-). Catalysed by NADP-dependent alcohol dehydrogenase: CH54_3135.
- Hydroxyacetone => Propane-1,2-diol. Propane-1,2-diol + NAD+ <=> Hydroxyacetone + NADH + H+ (R10717, EC 1.1.1.6). Catalysed by glycerol dehydrogenase: CH54_1894.
- (S)-Lactaldehyde <=> Methylglyoxal. (S)-Lactaldehyde + NAD+ <=> Methylglyoxal + NADH + H+ (R10715, EC 1.1.1.6). Catalysed by glycerol dehydrogenase: CH54_1894.
- Propane-1,2-diol => Propanal. Propane-1,2-diol <=> Propanal + H2O (R02376, EC 4.2.1.28). Catalysed by propanediol dehydratase large subunit: CH54_943; propanediol dehydratase medium subunit: CH54_944; propanediol dehydratase small subunit: CH54_945.
- Propanal => Propane-1-ol. Propane-1-ol + NAD+ <=> Propanal + NADH + H+ (R02377, EC 1.1.1.202). Catalysed by 1-propanol dehydrogenase: CH54_955.
- Propanal => Propanoyl-CoA. Propanal + NAD+ + CoA <=> Propanoyl-CoA + NADH + H+ (R09097, EC 1.2.1.87). Catalysed by propionaldehyde dehydrogenase: CH54_954.

Compounds on the reference map, across all species:
Acetyl-CoA; Succinate; Thiamin diphosphate; Malonyl-CoA; Succinyl-CoA; beta-Alanine; Propanoyl-CoA; 2-Oxobutanoate; Glycerone phosphate; Propanoate; (S)-Lactate; 3-Oxopropanoate; (S)-Lactaldehyde; Propanal; Acrylic acid; Methylglyoxal; Propane-1,2-diol; (S)-Methylmalonyl-CoA; Propynoate; Lactoyl-CoA; Propenoyl-CoA; 3-Hydroxypropanoate; (R)-Methylmalonyl-CoA; Methylmalonate; 2-Methylcitrate; beta-Alanyl-CoA; Propanoyl phosphate; (Z)-But-2-ene-1,2,3-tricarboxylate; (2S,3R)-3-Hydroxybutane-1,2,3-tricarboxylate; Hydroxyacetone; 3-Hydroxypropionyl-CoA; Propane-1-ol; Propionyladenylate; 2-Hydroxybutanoic acid; 3-Oxopropionyl-CoA; (S)-Methylmalonate semialdehyde; Enzyme N6-(lipoyl)lysine; Enzyme N6-(dihydrolipoyl)lysine; 2-(alpha-Hydroxypropyl)thiamine diphosphate; Enzyme N6-(S-propyldihydrolipoyl)lysine; 2-Methyl-trans-aconitate

Related pathways:
- Glycolysis / Gluconeogenesis; Citrate cycle (TCA cycle); Glycine, serine and threonine metabolism; Cysteine and methionine metabolism; Valine, leucine and isoleucine degradation; beta-Alanine metabolism; Pyruvate metabolism; C5-Branched dibasic acid metabolism; Pantothenate and CoA biosynthesis
